Pathway: Peptidoglycan biosynthesis - Flaviflexus ciconiae
KEGG pathway flh00550
Organism: Flaviflexus ciconiae (Prokaryotes > Bacteria > Actinomycetota > Flaviflexus)
Derived from the reference map by orthology, which does not show that the pathway is active here.
Class: Metabolism > Glycan biosynthesis and metabolism

Peptidoglycan is a macromolecule made of long aminosugar strands cross-linked by short peptides. It forms the cell wall in bacteria surrounding the cytoplasmic membrane. The glycan strands are typically comprised of repeating N-acetylglucosamine (GlcNAc) and N-acetylmuramic acid (MurNAc) disaccharides. Each MurNAc is linked to a peptide of three to five amino acid residues. Disaccharide subunits are first assembled on the cytoplasmic side of the bacterial membrane on a polyisoprenoid anchor (lipid I and II). Polymerization of disaccharide subunits by transglycosylases and cross-linking of glycan strands by transpeptidases occur on the other side of the membrane. Bacterial cell wall biosynthesis inhibitors form a major class of antibiotics.

## Reactions
- UDP-N-acetyl-alpha-D-glucosamine => UDP-N-acetyl-3-(1-carboxyvinyl)-D-glucosamine. Phosphoenolpyruvate + UDP-N-acetyl-alpha-D-glucosamine <=> UDP-N-acetyl-3-(1-carboxyvinyl)-D-glucosamine + Orthophosphate (R00660, EC 2.5.1.7). Catalysed by UDP-N-acetylglucosamine 1-carboxyvinyltransferase: murA (EJ997_05180).
- UDP-N-acetyl-3-(1-carboxyvinyl)-D-glucosamine => UDP-N-acetylmuramate. UDP-N-acetylmuramate + NAD+ <=> UDP-N-acetyl-3-(1-carboxyvinyl)-D-glucosamine + NADH + H+ (R03191, EC 1.3.1.98). Catalysed by UDP-N-acetylmuramate dehydrogenase: EJ997_00470.
- UDP-N-acetylmuramate => UDP-N-acetylmuramoyl-L-alanine. ATP + UDP-N-acetylmuramate + L-Alanine <=> ADP + Orthophosphate + UDP-N-acetylmuramoyl-L-alanine (R03193, EC 6.3.2.8). Catalysed by UDP-N-acetylmuramate--alanine ligase: EJ997_01605.
- UDP-N-acetylmuramoyl-L-alanine => UDP-N-acetylmuramoyl-L-alanyl-D-glutamate. ATP + UDP-N-acetylmuramoyl-L-alanine + D-Glutamate <=> ADP + Orthophosphate + UDP-N-acetylmuramoyl-L-alanyl-D-glutamate (R02783, EC 6.3.2.9). Catalysed by UDP-N-acetylmuramoylalanine--D-glutamate ligase: murD (EJ997_01590).
- UDP-N-acetylmuramoyl-L-alanyl-gamma-D-glutamyl-L-lysine + D-Alanyl-D-alanine => UDPMurNAc(oyl-L-Ala-D-gamma-Glu-L-Lys-D-Ala-D-Ala). ATP + UDP-N-acetylmuramoyl-L-alanyl-gamma-D-glutamyl-L-lysine + D-Alanyl-D-alanine <=> ADP + Orthophosphate + UDPMurNAc(oyl-L-Ala-D-gamma-Glu-L-Lys-D-Ala-D-Ala) (R04573, EC 6.3.2.10). Catalysed by UDP-N-acetylmuramoyl-tripeptide--D-alanyl-D-alanine ligase: EJ997_01580.
- UDPMurNAc(oyl-L-Ala-D-gamma-Glu-L-Lys-D-Ala-D-Ala) + di-trans,poly-cis-Undecaprenyl phosphate => MurAc(oyl-L-Ala-D-gamma-Glu-L-Lys-D-Ala-D-Ala)-diphospho-undecaprenol. UDPMurNAc(oyl-L-Ala-D-gamma-Glu-L-Lys-D-Ala-D-Ala) + di-trans,poly-cis-Undecaprenyl phosphate <=> UMP + MurAc(oyl-L-Ala-D-gamma-Glu-L-Lys-D-Ala-D-Ala)-diphospho-undecaprenol (R05629, EC 2.7.8.13). Catalysed by phospho-N-acetylmuramoyl-pentapeptide-transferase: EJ997_01585.
- MurAc(oyl-L-Ala-D-gamma-Glu-L-Lys-D-Ala-D-Ala)-diphospho-undecaprenol => Undecaprenyl-diphospho-N-acetylmuramoyl-(N-acetylglucosamine)-L-alanyl-gamma-D-glutamyl-L-lysyl-D-alanyl-D-alanine. MurAc(oyl-L-Ala-D-gamma-Glu-L-Lys-D-Ala-D-Ala)-diphospho-undecaprenol + UDP-N-acetyl-alpha-D-glucosamine <=> Undecaprenyl-diphospho-N-acetylmuramoyl-(N-acetylglucosamine)-L-alanyl-gamma-D-glutamyl-L-lysyl-D-alanyl-D-alanine + UDP (R05662, EC 2.4.1.227). Catalysed by UDP-N-acetylglucosamine--N-acetylmuramyl-(pentapeptide) pyrophosphoryl-undecaprenol N-acetylglucosamine transferase: murG (EJ997_01600).
- UDP-N-acetylmuramoyl-L-alanyl-D-glutamate => UDP-N-acetylmuramoyl-L-alanyl-gamma-D-glutamyl-meso-2,6-diaminopimelate. ATP + UDP-N-acetylmuramoyl-L-alanyl-D-glutamate + meso-2,6-Diaminoheptanedioate <=> ADP + Orthophosphate + UDP-N-acetylmuramoyl-L-alanyl-gamma-D-glutamyl-meso-2,6-diaminopimelate (R02788, EC 6.3.2.13). Catalysed by UDP-N-acetylmuramoyl-L-alanyl-D-glutamate--2,6-diaminopimelate ligase: EJ997_01575.
- UDP-N-acetylmuramoyl-L-alanyl-gamma-D-glutamyl-meso-2,6-diaminopimelate + D-Alanyl-D-alanine => UDP-N-acetylmuramoyl-L-alanyl-D-glutamyl-6-carboxy-L-lysyl-D-alanyl-D-alanine. ATP + UDP-N-acetylmuramoyl-L-alanyl-gamma-D-glutamyl-meso-2,6-diaminopimelate + D-Alanyl-D-alanine <=> ADP + Orthophosphate + UDP-N-acetylmuramoyl-L-alanyl-D-glutamyl-6-carboxy-L-lysyl-D-alanyl-D-alanine (R04617, EC 6.3.2.10). Catalysed by UDP-N-acetylmuramoyl-tripeptide--D-alanyl-D-alanine ligase: EJ997_01580.
- UDP-N-acetylmuramoyl-L-alanyl-D-glutamyl-6-carboxy-L-lysyl-D-alanyl-D-alanine + di-trans,poly-cis-Undecaprenyl phosphate => Undecaprenyl-diphospho-N-acetylmuramoyl-L-alanyl-D-glutamyl-meso-2,6-diaminopimeloyl-D-alanyl-D-alanine. UDP-N-acetylmuramoyl-L-alanyl-D-glutamyl-6-carboxy-L-lysyl-D-alanyl-D-alanine + di-trans,poly-cis-Undecaprenyl phosphate <=> UMP + Undecaprenyl-diphospho-N-acetylmuramoyl-L-alanyl-D-glutamyl-meso-2,6-diaminopimeloyl-D-alanyl-D-alanine (R05630, EC 2.7.8.13). Catalysed by phospho-N-acetylmuramoyl-pentapeptide-transferase: EJ997_01585.
- Undecaprenyl-diphospho-N-acetylmuramoyl-L-alanyl-D-glutamyl-meso-2,6-diaminopimeloyl-D-alanyl-D-alanine => Undecaprenyl-diphospho-N-acetylmuramoyl-(N-acetylglucosamine)-L-alanyl-D-glutamyl-meso-2,6-diaminopimeloyl-D-alanyl-D-alanine. Undecaprenyl-diphospho-N-acetylmuramoyl-L-alanyl-D-glutamyl-meso-2,6-diaminopimeloyl-D-alanyl-D-alanine + UDP-N-acetyl-alpha-D-glucosamine <=> Undecaprenyl-diphospho-N-acetylmuramoyl-(N-acetylglucosamine)-L-alanyl-D-glutamyl-meso-2,6-diaminopimeloyl-D-alanyl-D-alanine + UDP (R05032, EC 2.4.1.227). Catalysed by UDP-N-acetylglucosamine--N-acetylmuramyl-(pentapeptide) pyrophosphoryl-undecaprenol N-acetylglucosamine transferase: murG.
- UDP-N-acetyl-3-(1-carboxyvinyl)-D-glucosamine => UDP-N-acetylmuramate. UDP-N-acetylmuramate + NADP+ <=> UDP-N-acetyl-3-(1-carboxyvinyl)-D-glucosamine + NADPH + H+ (R03192, EC 1.3.1.98). Catalysed by UDP-N-acetylmuramate dehydrogenase: EJ997_00470.
- D-Alanine <=> D-Alanyl-D-alanine. ATP + 2 D-Alanine <=> ADP + Orthophosphate + D-Alanyl-D-alanine (R01150, EC 6.3.2.4). Catalysed by D-alanine-D-alanine ligase: EJ997_05150, EJ997_09470.
- trans,trans-Farnesyl diphosphate => di-trans,poly-cis-Undecaprenyl diphosphate. trans,trans-Farnesyl diphosphate + 8 Isopentenyl diphosphate <=> di-trans,poly-cis-Undecaprenyl diphosphate + 8 Diphosphate (R06447, EC 2.5.1.31). Catalysed by undecaprenyl diphosphate synthase: EJ997_04475.
- di-trans,poly-cis-Undecaprenyl diphosphate => di-trans,poly-cis-Undecaprenyl phosphate. di-trans,poly-cis-Undecaprenyl diphosphate + H2O <=> di-trans,poly-cis-Undecaprenyl phosphate + Orthophosphate (R05627, EC 3.6.1.27). Catalysed by undecaprenyl-diphosphatase: EJ997_02780.

## Other genes on the map
- EJ997_01570: penicillin-binding protein 2 [K03587; EC 3.4.16.4]
- EJ997_09725: penicillin-binding protein [K05364]
- dacB (EJ997_07685): D-alanyl-D-alanine carboxypeptidase/D-alanyl-D-alanine-endopeptidase [K07259; EC 3.4.16.4, 3.4.21.-]
